Organism: Parvularcula marina. Proteins placed by automatic annotation (unreviewed entries).

Member: D-alanine--D-alanine ligase (EC 6.3.2.4). Genes: ddl (DX908_03025, A0A371RFW0)
  2 D-alanine + ATP = D-alanyl-D-alanine + ADP + phosphate + H(+) [RHEA:11224]
Member: UDP-N-acetylmuramate dehydrogenase (EC 1.3.1.98). Genes: murB (DX908_03030, A0A371RFY5)
  UDP-N-acetyl-alpha-D-muramate + NADP(+) = UDP-N-acetyl-3-O-(1-carboxyvinyl)-alpha-D-glucosamine + NADPH + H(+) [RHEA:12248]
Member: UDP-N-acetylmuramoyl-L-alanine--D-glutamate ligase (EC 6.3.2.9). Genes: murD (DX908_14310, A0A371R7Q6)
  UDP-N-acetyl-alpha-D-muramoyl-L-alanine + D-glutamate + ATP = UDP-N-acetyl-alpha-D-muramoyl-L-alanyl-D-glutamate + ADP + phosphate + H(+) [RHEA:16429]
Member: UDP-N-acetylglucosamine 1-carboxyvinyltransferase (EC 2.5.1.7). Genes: murA (DX908_05890, A0A371RHC4)
  phosphoenolpyruvate + UDP-N-acetyl-alpha-D-glucosamine = UDP-N-acetyl-3-O-(1-carboxyvinyl)-alpha-D-glucosamine + phosphate [RHEA:18681]
Member: UDP-N-acetylmuramate--L-alanine ligase (EC 6.3.2.8). Genes: murC (DX908_03035, A0A371RFY2)
  UDP-N-acetyl-alpha-D-muramate + L-alanine + ATP = UDP-N-acetyl-alpha-D-muramoyl-L-alanine + ADP + phosphate + H(+) [RHEA:23372]
Member: UDP-N-acetylmuramoyl-L-alanyl-D-glutamate--2,6-diaminopimelate ligase (EC 6.3.2.13). Genes: murE (DX908_03065, A0A371RFX5)
  UDP-N-acetyl-alpha-D-muramoyl-L-alanyl-D-glutamate + meso-2,6-diaminopimelate + ATP = UDP-N-acetyl-alpha-D-muramoyl-L-alanyl-gamma-D-glutamyl-meso-2,6-diaminopimelate + ADP + phosphate + H(+) [RHEA:23676]
Member: peptidoglycan glycosyltransferase (EC 2.4.99.28). Genes: mtgA (DX908_10540, A0A371RJN8), pbpC (DX908_10680, A0A371RJQ4), DX908_11335 (A0A371RK28), DX908_11990 (A0A371RKE7), rodA (DX908_12820, A0A371RKT2)
  [GlcNAc-(1->4)-Mur2Ac(oyl-L-Ala-gamma-D-Glu-L-Lys-D-Ala-D-Ala)](n)-di-trans,octa-cis-undecaprenyl diphosphate + beta-D-GlcNAc-(1->4)-Mur2Ac(oyl-L-Ala-gamma-D-Glu-L-Lys-D-Ala-D-Ala)-di-trans,octa-cis-undecaprenyl diphosphate = [GlcNAc-(1->4)-Mur2Ac(oyl-L-Ala-gamma-D-Glu-L-Lys-D-Ala-D-Ala)](n+1)-di-trans,octa-cis-undecaprenyl diphosphate + di-trans,octa-cis-undecaprenyl diphosphate + H(+) [RHEA:23708]
Member: UDP-N-acetylmuramoyl-tripeptide--D-alanyl-D-alanine ligase (EC 6.3.2.10). Genes: murF (DX908_03060, A0A371RFY3)
  D-alanyl-D-alanine + UDP-N-acetyl-alpha-D-muramoyl-L-alanyl-gamma-D-glutamyl-meso-2,6-diaminopimelate + ATP = UDP-N-acetyl-alpha-D-muramoyl-L-alanyl-gamma-D-glutamyl-meso-2,6-diaminopimeloyl-D-alanyl-D-alanine + ADP + phosphate + H(+) [RHEA:28374]
Member: phospho-N-acetylmuramoyl-pentapeptide-transferase (EC 2.7.8.13). Genes: mraY (DX908_03055, A0A371RFX1)
  UDP-N-acetyl-alpha-D-muramoyl-L-alanyl-gamma-D-glutamyl-meso-2,6-diaminopimeloyl-D-alanyl-D-alanine + di-trans,octa-cis-undecaprenyl phosphate = di-trans,octa-cis-undecaprenyl diphospho-N-acetyl-alpha-D-muramoyl-L-alanyl-D-glutamyl-meso-2,6-diaminopimeloyl-D-alanyl-D-alanine + UMP [RHEA:28386]
Member: undecaprenyldiphospho-muramoylpentapeptide beta-N-acetylglucosaminyltransferase (EC 2.4.1.227). Genes: murG (DX908_03040, A0A371RFW8)
  di-trans,octa-cis-undecaprenyl diphospho-N-acetyl-alpha-D-muramoyl-L-alanyl-D-glutamyl-meso-2,6-diaminopimeloyl-D-alanyl-D-alanine + UDP-N-acetyl-alpha-D-glucosamine = di-trans,octa-cis-undecaprenyl diphospho-[N-acetyl-alpha-D-glucosaminyl-(1->4)]-N-acetyl-alpha-D-muramoyl-L-alanyl-D-glutamyl-meso-2,6-diaminopimeloyl-D-alanyl-D-alanine + UDP + H(+) [RHEA:31227]
Member: UDP-N-acetyl-alpha-D-muramoyl-L-alanyl-L-glutamate epimerase (EC 5.1.1.23). Genes: murL (DX908_14315, A0A371R7Q4)
  UDP-N-acetyl-alpha-D-muramoyl-L-alanyl-L-glutamate + ATP + H2O = UDP-N-acetyl-alpha-D-muramoyl-L-alanyl-D-glutamate + AMP + diphosphate + H(+) [RHEA:58812]
Other members. Genes: murJ (DX908_14640, A0A371R7W8), DX908_01425 (A0A371RF23)

Pathway: peptidoglycan biosynthesis (cell wall biogenesis) in Parvularcula marina.
